Steroid biosynthesis in Lachancea fermentati
Subsystem of Lachancea_fermentati (Yeast-Species-GEMs, models), a genome-scale metabolic model of Lachancea fermentati. It holds 113 reactions and 21 genes.

- oleoyl-CoA + episterol <=> CoA + episteryl oleate in the endoplasmic reticulum membrane. acyl-CoA:sterol acyltransferase (oleoyl-CoA:episterol), ER membrane (EC 2.3.1.26), encoded by A0A1G4M8Z6_LACFM.
- oleoyl-CoA + ergosterol <=> CoA + ergosteryl oleate in the endoplasmic reticulum membrane. acyl-CoA:sterol acyltransferase (oleoyl-CoA:ergosterol), ER membrane (EC 2.3.1.26), encoded by A0A1G4M8Z6_LACFM. MetaNetX MNXR119161.
- oleoyl-CoA + fecosterol <=> CoA + fecosteryl oleate in the endoplasmic reticulum membrane. acyl-CoA:sterol acyltransferase (oleoyl-CoA:fecosterol), ER membrane (EC 2.3.1.26), encoded by A0A1G4M8Z6_LACFM.
- oleoyl-CoA + lanosterol <=> CoA + lanosteryl oleate in the endoplasmic reticulum membrane. acyl-CoA:sterol acyltransferase (oleoyl-CoA:lanosterol), ER membrane (EC 2.3.1.26), encoded by A0A1G4M8Z6_LACFM. MetaNetX MNXR119159.
- oleoyl-CoA + zymosterol <=> CoA + zymosteryl oleate in the endoplasmic reticulum membrane. acyl-CoA:sterol acyltransferase (oleoyl-CoA:zymosterol), ER membrane (EC 2.3.1.26), encoded by A0A1G4M8Z6_LACFM.
- palmitoleoyl-CoA(4-) + episterol <=> CoA + episteryl palmitoleate in the endoplasmic reticulum membrane. acyl-CoA:sterol acyltransferase (palmitoleoyl-CoA:episterol), ER membrane (EC 2.3.1.26), encoded by A0A1G4M8Z6_LACFM.
- palmitoleoyl-CoA(4-) + ergosterol <=> CoA + ergosteryl palmitoleate in the endoplasmic reticulum membrane. acyl-CoA:sterol acyltransferase (palmitoleoyl-CoA:ergosterol), ER membrane (EC 2.3.1.26), encoded by A0A1G4M8Z6_LACFM.
- palmitoleoyl-CoA(4-) + fecosterol <=> CoA + fecosteryl palmitoleate in the endoplasmic reticulum membrane. acyl-CoA:sterol acyltransferase (palmitoleoyl-CoA:fecosterol), ER membrane (EC 2.3.1.26), encoded by A0A1G4M8Z6_LACFM.
- palmitoleoyl-CoA(4-) + lanosterol <=> CoA + lanosteryl palmitoleate in the endoplasmic reticulum membrane. acyl-CoA:sterol acyltransferase (palmitoleoyl-CoA:lanosterol), ER membrane (EC 2.3.1.26), encoded by A0A1G4M8Z6_LACFM.
- palmitoleoyl-CoA(4-) + zymosterol <=> CoA + zymosteryl palmitoleate in the endoplasmic reticulum membrane. acyl-CoA:sterol acyltransferase (palmitoleoyl-CoA:zymosterol), ER membrane (EC 2.3.1.26), encoded by A0A1G4M8Z6_LACFM.
- 4alpha-methylzymosterol + H+ + NADPH + oxygen => H2O + NADP(+) + zymosterol intermediate 1a in the cytoplasm. C-4 methyl sterol oxidase (EC 1.14.13.72), encoded by A0A1G4MD21_LACFM. MetaNetX MNXR128521.
- NADP(+) + zymosterol intermediate 1c => CO2 + H+ + NADPH + zymosterol intermediate 2 in the cytoplasm. C-3 sterol dehydrogenase (EC 1.1.1.170), encoded by A0A1G4MB12_LACFM.
- H+ + NADPH + oxygen + zymosterol intermediate 1a => 2 H2O + NADP(+) + zymosterol intermediate 1b in the cytoplasm. C-4 methyl sterol oxidase (EC 1.14.13.72), encoded by A0A1G4MD21_LACFM. MetaNetX MNXR128522.
- H+ + NADPH + oxygen + zymosterol intermediate 1b => H2O + NADP(+) + zymosterol intermediate 1c in the cytoplasm. C-4 methyl sterol oxidase (EC 1.14.13.72), encoded by A0A1G4MD21_LACFM.
- ergosta-5,7,22,24(28)-tetraen-3beta-ol + H+ + NADPH => ergosterol + NADP(+) in the endoplasmic reticulum. C-s24 sterol reductase (EC 1.3.1.71), encoded by A0A1G4MB90_LACFM. KEGG R05641; MetaNetX MNXR96407.
- (S)-2,3-epoxysqualene => lanosterol in the cytoplasm. lanosterol synthase (EC 5.4.99.7), encoded by A0A1G4M6U7_LACFM. KEGG R03199; MetaNetX MNXR101117.
- 2 H+ + lanosterol + 3 NADPH + 3 oxygen => 4,4-dimethyl-5alpha-cholesta-8,14,24-trien-3beta-ol + formate + 4 H2O + 3 NADP(+) in the cytoplasm. cytochrome P450 lanosterol 14-alpha-demethylase (NADP) (EC 1.14.13.70, 1.6.2.4), encoded by A0A1G4MFR3_LACFM and A0A1G4M6V9_LACFM. KEGG R05640; MetaNetX MNXR109729.
- 4,4-dimethyl-5alpha-cholesta-8,14,24-trien-3beta-ol + H+ + NADPH => 14-demethyllanosterol + NADP(+) in the cytoplasm. C-14 sterol reductase (EC 1.3.1.70), encoded by A0A1G4MCI9_LACFM. KEGG R05639; MetaNetX MNXR109728.
- 14-demethyllanosterol + 3 H+ + 3 NADPH + 3 oxygen => 4beta-methylzymosterol-4alpha-carboxylic acid + 4 H2O + 3 NADP(+) in the cytoplasm. C-4 sterol methyl oxidase (4,4-dimethylzymosterol) (EC 1.14.13.72), encoded by A0A1G4MD21_LACFM. KEGG R07509; MetaNetX MNXR111130.
- 4beta-methylzymosterol-4alpha-carboxylic acid + NAD => 3-dehydro-4-methylzymosterol + CO2 + H+ + NADH in the cytoplasm. C-3 sterol dehydrogenase (4-methylzymosterol) (EC 1.1.1.170), encoded by A0A1G4MB12_LACFM. MetaNetX MNXR128630.
- S-adenosyl-L-methionine + zymosterol => fecosterol + H+ + S-adenosyl-L-homocysteine in the cytoplasm. S-adenosyl-methionine delta-24-sterol-c-methyltransferase (EC 2.1.1.41), encoded by A0A1G4MG67_LACFM. KEGG R04427; MetaNetX MNXR104270.
- fecosterol => episterol in the cytoplasm. C-8 sterol isomerase (EC 5.-.-.-), encoded by A0A1G4M953_LACFM. KEGG R07497; MetaNetX MNXR96432.
- episterol + H+ + NADPH + oxygen => ergosta-5,7,24(28)-trien-3beta-ol + 2 H2O + NADP(+) in the cytoplasm. C-5 sterol desaturase (EC 1.14.19.20), encoded by A0A1G4M8A1_LACFM. MetaNetX MNXR126641.
- ergosta-5,7,24(28)-trien-3beta-ol + H+ + NADPH + oxygen => ergosta-5,7,22,24(28)-tetraen-3beta-ol + 2 H2O + NADP(+) in the cytoplasm. C-22 sterol desaturase (NADP) (EC 1.14.19.41), encoded by A0A1G4MKY8_LACFM. MetaNetX MNXR123636.
- H+ + NADH + oxygen + squalene => (S)-2,3-epoxysqualene + H2O + NAD in the endoplasmic reticulum. squalene epoxidase (NAD) (EC 1.14.14.17), encoded by A0A1G4M7C7_LACFM. MetaNetX MNXR104528.
- H+ + NADPH + oxygen + squalene => (S)-2,3-epoxysqualene + H2O + NADP(+) in the endoplasmic reticulum. squalene epoxidase (NADP) (EC 1.14.14.17), encoded by A0A1G4M7C7_LACFM. KEGG R02874; MetaNetX MNXR104447.
- 2 farnesyl diphosphate + H+ + NADPH => 2 diphosphate + NADP(+) + squalene in the cytoplasm. squalene synthase (EC 2.5.1.21), encoded by A0A1G4MH81_LACFM. KEGG R06223; MetaNetX MNXR104529.
- oleoyl-CoA + 1-acyl-sn-glycerol 3-phosphate (16:0) => CoA + phosphatidate (1-16:0, 2-18:1) in the lipid particle. 1-acyl-sn-glycerol-3-phosphate acyltransferase (1-16:0, 2-18:1), lipid particle (EC 2.3.1.51, 3.1.1.3), encoded by A0A1G4MD39_LACFM or A0A1G4MEB2_LACFM.
- oleoyl-CoA + 1-acyl-sn-glycerol 3-phosphate (16:1) => CoA + phosphatidate (1-16:1, 2-18:1) in the lipid particle. 1-acyl-sn-glycerol-3-phosphate acyltransferase (1-16:1, 2-18:1), lipid particle (EC 2.3.1.51, 3.1.1.3), encoded by A0A1G4MD39_LACFM or A0A1G4MEB2_LACFM.
- oleoyl-CoA + 1-acyl-sn-glycerol 3-phosphate (18:0) => CoA + phosphatidate (1-18:0, 2-18:1) in the lipid particle. 1-acyl-sn-glycerol-3-phosphate acyltransferase (1-18:0, 2-18:1), lipid particle (EC 2.3.1.51, 3.1.1.3), encoded by A0A1G4MD39_LACFM or A0A1G4MEB2_LACFM.
- oleoyl-CoA + 1-acyl-sn-glycerol 3-phosphate (18:1) => CoA + phosphatidate (1-18:1, 2-18:1) in the lipid particle. 1-acyl-sn-glycerol-3-phosphate acyltransferase (1-18:1, 2-18:1), lipid particle (EC 2.3.1.51, 3.1.1.3), encoded by A0A1G4MD39_LACFM or A0A1G4MEB2_LACFM.
- palmitoyl-CoA + diglyceride (1-16:0, 2-16:1) => CoA + triglyceride (1-16:0, 2-16:1, 3-16:0) in the endoplasmic reticulum membrane. diacylglycerol acyltransferase (1-16:0, 2-16:1, 3-16:0), ER membrane (EC 2.3.1.20, 2.3.1.22, 2.3.1.26), encoded by A0A1G4M8Z6_LACFM.
- palmitoyl-CoA + diglyceride (1-16:0, 2-18:1) => CoA + triglyceride (1-16:0, 2-18:1, 3-16:0) in the endoplasmic reticulum membrane. diacylglycerol acyltransferase (1-16:0, 2-18:1, 3-16:0), ER membrane (EC 2.3.1.20, 2.3.1.22, 2.3.1.26), encoded by A0A1G4M8Z6_LACFM.
- palmitoyl-CoA + diglyceride (1-16:1, 2-16:1) => CoA + triglyceride (1-16:1, 2-16:1, 3-16:0) in the endoplasmic reticulum membrane. diacylglycerol acyltransferase (1-16:1, 2-16:1, 3-16:0), ER membrane (EC 2.3.1.20, 2.3.1.22, 2.3.1.26), encoded by A0A1G4M8Z6_LACFM.
- palmitoyl-CoA + diglyceride (1-16:1, 2-18:1) => CoA + triglyceride (1-16:1, 2-18:1, 3-16:0) in the endoplasmic reticulum membrane. diacylglycerol acyltransferase (1-16:1, 2-18:1, 3-16:0), ER membrane (EC 2.3.1.20, 2.3.1.22, 2.3.1.26), encoded by A0A1G4M8Z6_LACFM.
- palmitoyl-CoA + diglyceride (1-18:0, 2-16:1) => CoA + triglyceride (1-18:0, 2-16:1, 3-16:0) in the endoplasmic reticulum membrane. diacylglycerol acyltransferase (1-18:0, 2-16:1, 3-16:0), ER membrane (EC 2.3.1.20, 2.3.1.22, 2.3.1.26), encoded by A0A1G4M8Z6_LACFM.
- palmitoyl-CoA + diglyceride (1-18:0, 2-18:1) => CoA + triglyceride (1-18:0, 2-18:1, 3-16:0) in the endoplasmic reticulum membrane. diacylglycerol acyltransferase (1-18:0, 2-18:1, 3-16:0), ER membrane (EC 2.3.1.20, 2.3.1.22, 2.3.1.26), encoded by A0A1G4M8Z6_LACFM.
- palmitoyl-CoA + diglyceride (1-18:1, 2-16:1) => CoA + triglyceride (1-18:1, 2-16:1, 3-16:0) in the endoplasmic reticulum membrane. diacylglycerol acyltransferase (1-18:1, 2-16:1, 3-16:0), ER membrane (EC 2.3.1.20, 2.3.1.22, 2.3.1.26), encoded by A0A1G4M8Z6_LACFM.
- palmitoyl-CoA + diglyceride (1-18:1, 2-18:1) => CoA + triglyceride (1-18:1, 2-18:1, 3-16:0) in the endoplasmic reticulum membrane. diacylglycerol acyltransferase (1-18:1, 2-18:1, 3-16:0), ER membrane (EC 2.3.1.20, 2.3.1.22, 2.3.1.26), encoded by A0A1G4M8Z6_LACFM.
- palmitoleoyl-CoA(4-) + diglyceride (1-16:0, 2-16:1) => CoA + triglyceride (1-16:0, 2-16:1, 3-16:1) in the endoplasmic reticulum membrane. diacylglycerol acyltransferase (1-16:0, 2-16:1, 3-16:1), ER membrane (EC 2.3.1.20, 2.3.1.22, 2.3.1.26), encoded by A0A1G4M8Z6_LACFM.
- palmitoleoyl-CoA(4-) + diglyceride (1-16:0, 2-18:1) => CoA + triglyceride (1-16:0, 2-18:1, 3-16:1) in the endoplasmic reticulum membrane. diacylglycerol acyltransferase (1-16:0, 2-18:1, 3-16:1), ER membrane (EC 2.3.1.20, 2.3.1.22, 2.3.1.26), encoded by A0A1G4M8Z6_LACFM.
- palmitoleoyl-CoA(4-) + diglyceride (1-16:1, 2-16:1) => CoA + triglyceride (1-16:1, 2-16:1, 3-16:1) in the endoplasmic reticulum membrane. diacylglycerol acyltransferase (1-16:1, 2-16:1, 3-16:1), ER membrane (EC 2.3.1.20, 2.3.1.22, 2.3.1.26), encoded by A0A1G4M8Z6_LACFM.
- palmitoleoyl-CoA(4-) + diglyceride (1-16:1, 2-18:1) => CoA + triglyceride (1-16:1, 2-18:1, 3-16:1) in the endoplasmic reticulum membrane. diacylglycerol acyltransferase (1-16:1, 2-18:1, 3-16:1), ER membrane (EC 2.3.1.20, 2.3.1.22, 2.3.1.26), encoded by A0A1G4M8Z6_LACFM.
- palmitoleoyl-CoA(4-) + diglyceride (1-18:0, 2-16:1) => CoA + triglyceride (1-18:0, 2-16:1, 3-16:1) in the endoplasmic reticulum membrane. diacylglycerol acyltransferase (1-18:0, 2-16:1, 3-16:1), ER membrane (EC 2.3.1.20, 2.3.1.22, 2.3.1.26), encoded by A0A1G4M8Z6_LACFM.
- palmitoleoyl-CoA(4-) + diglyceride (1-18:0, 2-18:1) => CoA + triglyceride (1-18:0, 2-18:1, 3-16:1) in the endoplasmic reticulum membrane. diacylglycerol acyltransferase (1-18:0, 2-18:1, 3-16:1), ER membrane (EC 2.3.1.20, 2.3.1.22, 2.3.1.26), encoded by A0A1G4M8Z6_LACFM.
- palmitoleoyl-CoA(4-) + diglyceride (1-18:1, 2-16:1) => CoA + triglyceride (1-18:1, 2-16:1, 3-16:1) in the endoplasmic reticulum membrane. diacylglycerol acyltransferase (1-18:1, 2-16:1, 3-16:1), ER membrane (EC 2.3.1.20, 2.3.1.22, 2.3.1.26), encoded by A0A1G4M8Z6_LACFM.
- palmitoleoyl-CoA(4-) + diglyceride (1-18:1, 2-18:1) => CoA + triglyceride (1-18:1, 2-18:1, 3-16:1) in the endoplasmic reticulum membrane. diacylglycerol acyltransferase (1-18:1, 2-18:1, 3-16:1), ER membrane (EC 2.3.1.20, 2.3.1.22, 2.3.1.26), encoded by A0A1G4M8Z6_LACFM.
- stearoyl-CoA + diglyceride (1-16:0, 2-16:1) => CoA + triglyceride (1-16:0, 2-16:1, 3-18:0) in the endoplasmic reticulum membrane. diacylglycerol acyltransferase (1-16:0, 2-16:1, 3-18:0), ER membrane (EC 2.3.1.20, 2.3.1.22, 2.3.1.26), encoded by A0A1G4M8Z6_LACFM.
- stearoyl-CoA + diglyceride (1-16:0, 2-18:1) => CoA + triglyceride (1-16:0, 2-18:1, 3-18:0) in the endoplasmic reticulum membrane. diacylglycerol acyltransferase (1-16:0, 2-18:1, 3-18:0), ER membrane (EC 2.3.1.20, 2.3.1.22, 2.3.1.26), encoded by A0A1G4M8Z6_LACFM.
- stearoyl-CoA + diglyceride (1-16:1, 2-16:1) => CoA + triglyceride (1-16:1, 2-16:1, 3-18:0) in the endoplasmic reticulum membrane. diacylglycerol acyltransferase (1-16:1, 2-16:1, 3-18:0), ER membrane (EC 2.3.1.20, 2.3.1.22, 2.3.1.26), encoded by A0A1G4M8Z6_LACFM.
- stearoyl-CoA + diglyceride (1-16:1, 2-18:1) => CoA + triglyceride (1-16:1, 2-18:1, 3-18:0) in the endoplasmic reticulum membrane. diacylglycerol acyltransferase (1-16:1, 2-18:1, 3-18:0), ER membrane (EC 2.3.1.20, 2.3.1.22, 2.3.1.26), encoded by A0A1G4M8Z6_LACFM.
- stearoyl-CoA + diglyceride (1-18:0, 2-16:1) => CoA + triglyceride (1-18:0, 2-16:1, 3-18:0) in the endoplasmic reticulum membrane. diacylglycerol acyltransferase (1-18:0, 2-16:1, 3-18:0), ER membrane (EC 2.3.1.20, 2.3.1.22, 2.3.1.26), encoded by A0A1G4M8Z6_LACFM.
- stearoyl-CoA + diglyceride (1-18:0, 2-18:1) => CoA + triglyceride (1-18:0, 2-18:1, 3-18:0) in the endoplasmic reticulum membrane. diacylglycerol acyltransferase (1-18:0, 2-18:1, 3-18:0), ER membrane (EC 2.3.1.20, 2.3.1.22, 2.3.1.26), encoded by A0A1G4M8Z6_LACFM.
- stearoyl-CoA + diglyceride (1-18:1, 2-16:1) => CoA + triglyceride (1-18:1, 2-16:1, 3-18:0) in the endoplasmic reticulum membrane. diacylglycerol acyltransferase (1-18:1, 2-16:1, 3-18:0), ER membrane (EC 2.3.1.20, 2.3.1.22, 2.3.1.26), encoded by A0A1G4M8Z6_LACFM.
- stearoyl-CoA + diglyceride (1-18:1, 2-18:1) => CoA + triglyceride (1-18:1, 2-18:1, 3-18:0) in the endoplasmic reticulum membrane. diacylglycerol acyltransferase (1-18:1, 2-18:1, 3-18:0), ER membrane (EC 2.3.1.20, 2.3.1.22, 2.3.1.26), encoded by A0A1G4M8Z6_LACFM.
- oleoyl-CoA + diglyceride (1-16:0, 2-16:1) => CoA + triglyceride (1-16:0, 2-16:1, 3-18:1) in the endoplasmic reticulum membrane. diacylglycerol acyltransferase (1-16:0, 2-16:1, 3-18:1), ER membrane (EC 2.3.1.20, 2.3.1.22, 2.3.1.26), encoded by A0A1G4M8Z6_LACFM.
- oleoyl-CoA + diglyceride (1-16:0, 2-18:1) => CoA + triglyceride (1-16:0, 2-18:1, 3-18:1) in the endoplasmic reticulum membrane. diacylglycerol acyltransferase (1-16:0, 2-18:1, 3-18:1), ER membrane (EC 2.3.1.20, 2.3.1.22, 2.3.1.26), encoded by A0A1G4M8Z6_LACFM.
- oleoyl-CoA + diglyceride (1-16:1, 2-16:1) => CoA + triglyceride (1-16:1, 2-16:1, 3-18:1) in the endoplasmic reticulum membrane. diacylglycerol acyltransferase (1-16:1, 2-16:1, 3-18:1), ER membrane (EC 2.3.1.20, 2.3.1.22, 2.3.1.26), encoded by A0A1G4M8Z6_LACFM.
- oleoyl-CoA + diglyceride (1-16:1, 2-18:1) => CoA + triglyceride (1-16:1, 2-18:1, 3-18:1) in the endoplasmic reticulum membrane. diacylglycerol acyltransferase (1-16:1, 2-18:1, 3-18:1), ER membrane (EC 2.3.1.20, 2.3.1.22, 2.3.1.26), encoded by A0A1G4M8Z6_LACFM.
- oleoyl-CoA + diglyceride (1-18:0, 2-16:1) => CoA + triglyceride (1-18:0, 2-16:1, 3-18:1) in the endoplasmic reticulum membrane. diacylglycerol acyltransferase (1-18:0, 2-16:1, 3-18:1), ER membrane (EC 2.3.1.20, 2.3.1.22, 2.3.1.26), encoded by A0A1G4M8Z6_LACFM.
- oleoyl-CoA + diglyceride (1-18:0, 2-18:1) => CoA + triglyceride (1-18:0, 2-18:1, 3-18:1) in the endoplasmic reticulum membrane. diacylglycerol acyltransferase (1-18:0, 2-18:1, 3-18:1), ER membrane (EC 2.3.1.20, 2.3.1.22, 2.3.1.26), encoded by A0A1G4M8Z6_LACFM.
- oleoyl-CoA + diglyceride (1-18:1, 2-16:1) => CoA + triglyceride (1-18:1, 2-16:1, 3-18:1) in the endoplasmic reticulum membrane. diacylglycerol acyltransferase (1-18:1, 2-16:1, 3-18:1), ER membrane (EC 2.3.1.20, 2.3.1.22, 2.3.1.26), encoded by A0A1G4M8Z6_LACFM.
- oleoyl-CoA + diglyceride (1-18:1, 2-18:1) => CoA + triglyceride (1-18:1, 2-18:1, 3-18:1) in the endoplasmic reticulum membrane. diacylglycerol acyltransferase (1-18:1, 2-18:1, 3-18:1), ER membrane (EC 2.3.1.20, 2.3.1.22, 2.3.1.26), encoded by A0A1G4M8Z6_LACFM.
- ergosteryl palmitoleate + H2O => ergosterol + H+ + palmitoleate in the lipid particle. ergosteryl ester hydrolase (16:1), lipid particle (EC 3.1.1.13), encoded by A0A1G4M9E3_LACFM or A0A1G4MA46_LACFM.
- H2O + ergosteryl oleate => ergosterol + H+ + oleate in the lipid particle. ergosteryl ester hydrolase (18:1), lipid particle (EC 3.1.1.13), encoded by A0A1G4M9E3_LACFM or A0A1G4MA46_LACFM. MetaNetX MNXR119162.
- triglyceride (1-16:0, 2-16:1, 3-16:0) + H2O => H+ + palmitate + diglyceride (1-16:0, 2-16:1) in the lipid particle. TAG lipase (1-16:0, 2-16:1, 3-16:0), lipid particle (EC 3.1.1.-, 3.1.1.3), encoded by A0A1G4MIK0_LACFM or A0A1G4MEB2_LACFM or A0A1G4MDV1_LACFM or A0A1G4M917_LACFM.
- triglyceride (1-16:0, 2-16:1, 3-16:1) + H2O => H+ + palmitoleate + diglyceride (1-16:0, 2-16:1) in the lipid particle. TAG lipase (1-16:0, 2-16:1, 3-16:1), lipid particle (EC 3.1.1.-, 3.1.1.3), encoded by A0A1G4MIK0_LACFM or A0A1G4MEB2_LACFM or A0A1G4MDV1_LACFM.
- triglyceride (1-16:0, 2-16:1, 3-18:0) + H2O => H+ + stearate + diglyceride (1-16:0, 2-16:1) in the lipid particle. TAG lipase (1-16:0, 2-16:1, 3-18:0), lipid particle (EC 3.1.1.-, 3.1.1.3), encoded by A0A1G4MIK0_LACFM or A0A1G4MEB2_LACFM or A0A1G4MDV1_LACFM.
- triglyceride (1-16:0, 2-16:1, 3-18:1) + H2O => H+ + oleate + diglyceride (1-16:0, 2-16:1) in the lipid particle. TAG lipase (1-16:0, 2-16:1, 3-18:1), lipid particle (EC 3.1.1.-, 3.1.1.3), encoded by A0A1G4MIK0_LACFM or A0A1G4MEB2_LACFM or A0A1G4MDV1_LACFM.
- triglyceride (1-16:1, 2-16:1, 3-16:0) + H2O => H+ + palmitate + diglyceride (1-16:1, 2-16:1) in the lipid particle. TAG lipase (1-16:1, 2-16:1, 3-16:0), lipid particle (EC 3.1.1.-, 3.1.1.3), encoded by A0A1G4MIK0_LACFM or A0A1G4MEB2_LACFM or A0A1G4MDV1_LACFM.
- triglyceride (1-16:1, 2-16:1, 3-16:1) + H2O => H+ + palmitoleate + diglyceride (1-16:1, 2-16:1) in the lipid particle. TAG lipase (1-16:1, 2-16:1, 3-16:1), lipid particle (EC 3.1.1.-, 3.1.1.3), encoded by A0A1G4MIK0_LACFM or A0A1G4MEB2_LACFM or A0A1G4MDV1_LACFM.
- triglyceride (1-16:1, 2-16:1, 3-18:0) + H2O => H+ + stearate + diglyceride (1-16:1, 2-16:1) in the lipid particle. TAG lipase (1-16:1, 2-16:1, 3-18:0), lipid particle (EC 3.1.1.-, 3.1.1.3), encoded by A0A1G4MIK0_LACFM or A0A1G4MEB2_LACFM or A0A1G4MDV1_LACFM.
- triglyceride (1-16:1, 2-16:1, 3-18:1) + H2O => H+ + oleate + diglyceride (1-16:1, 2-16:1) in the lipid particle. TAG lipase (1-16:1, 2-16:1, 3-18:1), lipid particle (EC 3.1.1.-, 3.1.1.3), encoded by A0A1G4MIK0_LACFM or A0A1G4MEB2_LACFM or A0A1G4MDV1_LACFM.
- triglyceride (1-18:0, 2-16:1, 3-16:0) + H2O => H+ + palmitate + diglyceride (1-18:0, 2-16:1) in the lipid particle. TAG lipase (1-18:0, 2-16:1, 3-16:0), lipid particle (EC 3.1.1.-, 3.1.1.3), encoded by A0A1G4MIK0_LACFM or A0A1G4MEB2_LACFM or A0A1G4MDV1_LACFM.
- triglyceride (1-18:0, 2-16:1, 3-16:1) + H2O => H+ + palmitoleate + diglyceride (1-18:0, 2-16:1) in the lipid particle. TAG lipase (1-18:0, 2-16:1, 3-16:1), lipid particle (EC 3.1.1.-, 3.1.1.3), encoded by A0A1G4MIK0_LACFM or A0A1G4MEB2_LACFM or A0A1G4MDV1_LACFM.
- triglyceride (1-18:0, 2-16:1, 3-18:0) + H2O => H+ + stearate + diglyceride (1-18:0, 2-16:1) in the lipid particle. TAG lipase (1-18:0, 2-16:1, 3-18:0), lipid particle (EC 3.1.1.-, 3.1.1.3), encoded by A0A1G4MIK0_LACFM or A0A1G4MEB2_LACFM or A0A1G4MDV1_LACFM.
- triglyceride (1-18:0, 2-16:1, 3-18:1) + H2O => H+ + oleate + diglyceride (1-18:0, 2-16:1) in the lipid particle. TAG lipase (1-18:0, 2-16:1, 3-18:1), lipid particle (EC 3.1.1.-, 3.1.1.3), encoded by A0A1G4MIK0_LACFM or A0A1G4MEB2_LACFM or A0A1G4MDV1_LACFM.
- triglyceride (1-18:1, 2-16:1, 3-16:0) + H2O => H+ + palmitate + diglyceride (1-18:1, 2-16:1) in the lipid particle. TAG lipase (1-18:1, 2-16:1, 3-16:0), lipid particle (EC 3.1.1.-, 3.1.1.3), encoded by A0A1G4MIK0_LACFM or A0A1G4MEB2_LACFM or A0A1G4MDV1_LACFM.
- triglyceride (1-18:1, 2-16:1, 3-16:1) + H2O => H+ + palmitoleate + diglyceride (1-18:1, 2-16:1) in the lipid particle. TAG lipase (1-18:1, 2-16:1, 3-16:1), lipid particle (EC 3.1.1.-, 3.1.1.3), encoded by A0A1G4MIK0_LACFM or A0A1G4MEB2_LACFM or A0A1G4MDV1_LACFM.
- triglyceride (1-18:1, 2-16:1, 3-18:0) + H2O => H+ + stearate + diglyceride (1-18:1, 2-16:1) in the lipid particle. TAG lipase (1-18:1, 2-16:1, 3-18:0), lipid particle (EC 3.1.1.-, 3.1.1.3), encoded by A0A1G4MIK0_LACFM or A0A1G4MEB2_LACFM or A0A1G4MDV1_LACFM.
- triglyceride (1-18:1, 2-16:1, 3-18:1) + H2O => H+ + oleate + diglyceride (1-18:1, 2-16:1) in the lipid particle. TAG lipase (1-18:1, 2-16:1, 3-18:1), lipid particle (EC 3.1.1.-, 3.1.1.3), encoded by A0A1G4MIK0_LACFM or A0A1G4MEB2_LACFM or A0A1G4MDV1_LACFM.
- triglyceride (1-16:0, 2-18:1, 3-16:0) + H2O => H+ + palmitate + diglyceride (1-16:0, 2-18:1) in the lipid particle. TAG lipase (1-16:0, 2-18:1, 3-16:0), lipid particle (EC 3.1.1.-, 3.1.1.3), encoded by A0A1G4MIK0_LACFM or A0A1G4MEB2_LACFM or A0A1G4MDV1_LACFM.
- triglyceride (1-16:0, 2-18:1, 3-16:1) + H2O => H+ + palmitoleate + diglyceride (1-16:0, 2-18:1) in the lipid particle. TAG lipase (1-16:0, 2-18:1, 3-16:1), lipid particle (EC 3.1.1.-, 3.1.1.3), encoded by A0A1G4MIK0_LACFM or A0A1G4MEB2_LACFM or A0A1G4MDV1_LACFM.
- triglyceride (1-16:0, 2-18:1, 3-18:0) + H2O => H+ + stearate + diglyceride (1-16:0, 2-18:1) in the lipid particle. TAG lipase (1-16:0, 2-18:1, 3-18:0), lipid particle (EC 3.1.1.-, 3.1.1.3), encoded by A0A1G4MIK0_LACFM or A0A1G4MEB2_LACFM or A0A1G4MDV1_LACFM.
- triglyceride (1-16:0, 2-18:1, 3-18:1) + H2O => H+ + oleate + diglyceride (1-16:0, 2-18:1) in the lipid particle. TAG lipase (1-16:0, 2-18:1, 3-18:1), lipid particle (EC 3.1.1.-, 3.1.1.3), encoded by A0A1G4MIK0_LACFM or A0A1G4MEB2_LACFM or A0A1G4MDV1_LACFM.
- triglyceride (1-16:1, 2-18:1, 3-16:0) + H2O => H+ + palmitate + diglyceride (1-16:1, 2-18:1) in the lipid particle. TAG lipase (1-16:1, 2-18:1, 3-16:0), lipid particle (EC 3.1.1.-, 3.1.1.3), encoded by A0A1G4MIK0_LACFM or A0A1G4MEB2_LACFM or A0A1G4MDV1_LACFM.
- triglyceride (1-16:1, 2-18:1, 3-16:1) + H2O => H+ + palmitoleate + diglyceride (1-16:1, 2-18:1) in the lipid particle. TAG lipase (1-16:1, 2-18:1, 3-16:1), lipid particle (EC 3.1.1.-, 3.1.1.3), encoded by A0A1G4MIK0_LACFM or A0A1G4MEB2_LACFM or A0A1G4MDV1_LACFM.
- triglyceride (1-16:1, 2-18:1, 3-18:0) + H2O => H+ + stearate + diglyceride (1-16:1, 2-18:1) in the lipid particle. TAG lipase (1-16:1, 2-18:1, 3-18:0), lipid particle (EC 3.1.1.-, 3.1.1.3), encoded by A0A1G4MIK0_LACFM or A0A1G4MEB2_LACFM or A0A1G4MDV1_LACFM.
- triglyceride (1-16:1, 2-18:1, 3-18:1) + H2O => H+ + oleate + diglyceride (1-16:1, 2-18:1) in the lipid particle. TAG lipase (1-16:1, 2-18:1, 3-18:1), lipid particle (EC 3.1.1.-, 3.1.1.3), encoded by A0A1G4MIK0_LACFM or A0A1G4MEB2_LACFM or A0A1G4MDV1_LACFM.
- triglyceride (1-18:0, 2-18:1, 3-16:0) + H2O => H+ + palmitate + diglyceride (1-18:0, 2-18:1) in the lipid particle. TAG lipase (1-18:0, 2-18:1, 3-16:0), lipid particle (EC 3.1.1.-, 3.1.1.3), encoded by A0A1G4MIK0_LACFM or A0A1G4MEB2_LACFM or A0A1G4MDV1_LACFM.
- triglyceride (1-18:0, 2-18:1, 3-16:1) + H2O => H+ + palmitoleate + diglyceride (1-18:0, 2-18:1) in the lipid particle. TAG lipase (1-18:0, 2-18:1, 3-16:1), lipid particle (EC 3.1.1.-, 3.1.1.3), encoded by A0A1G4MIK0_LACFM or A0A1G4MEB2_LACFM or A0A1G4MDV1_LACFM.
- triglyceride (1-18:0, 2-18:1, 3-18:0) + H2O => H+ + stearate + diglyceride (1-18:0, 2-18:1) in the lipid particle. TAG lipase (1-18:0, 2-18:1, 3-18:0), lipid particle (EC 3.1.1.-, 3.1.1.3), encoded by A0A1G4MIK0_LACFM or A0A1G4MEB2_LACFM or A0A1G4MDV1_LACFM.
- triglyceride (1-18:0, 2-18:1, 3-18:1) + H2O => H+ + oleate + diglyceride (1-18:0, 2-18:1) in the lipid particle. TAG lipase (1-18:0, 2-18:1, 3-18:1), lipid particle (EC 3.1.1.-, 3.1.1.3), encoded by A0A1G4MIK0_LACFM or A0A1G4MEB2_LACFM or A0A1G4MDV1_LACFM.
- triglyceride (1-18:1, 2-18:1, 3-16:0) + H2O => H+ + palmitate + diglyceride (1-18:1, 2-18:1) in the lipid particle. TAG lipase (1-18:1, 2-18:1, 3-16:0), lipid particle (EC 3.1.1.-, 3.1.1.3), encoded by A0A1G4MIK0_LACFM or A0A1G4MEB2_LACFM or A0A1G4MDV1_LACFM.
- triglyceride (1-18:1, 2-18:1, 3-16:1) + H2O => H+ + palmitoleate + diglyceride (1-18:1, 2-18:1) in the lipid particle. TAG lipase (1-18:1, 2-18:1, 3-16:1), lipid particle (EC 3.1.1.-, 3.1.1.3), encoded by A0A1G4MIK0_LACFM or A0A1G4MEB2_LACFM or A0A1G4MDV1_LACFM.
- triglyceride (1-18:1, 2-18:1, 3-18:0) + H2O => H+ + stearate + diglyceride (1-18:1, 2-18:1) in the lipid particle. TAG lipase (1-18:1, 2-18:1, 3-18:0), lipid particle (EC 3.1.1.-, 3.1.1.3), encoded by A0A1G4MIK0_LACFM or A0A1G4MEB2_LACFM or A0A1G4MDV1_LACFM.
- triglyceride (1-18:1, 2-18:1, 3-18:1) + H2O => H+ + oleate + diglyceride (1-18:1, 2-18:1) in the lipid particle. TAG lipase (1-18:1, 2-18:1, 3-18:1), lipid particle (EC 3.1.1.-, 3.1.1.3), encoded by A0A1G4MIK0_LACFM or A0A1G4MEB2_LACFM or A0A1G4MDV1_LACFM.
- H2O + phosphatidylcholine (1-16:0, 2-16:1) => H+ + palmitoleate + 1-acylglycerophosphocholine (16:0) in the lipid particle. PC phospholipase A2 (1-16:0, 2-16:1), lipid particle (EC 3.1.1.3), encoded by A0A1G4MEB2_LACFM.
- H2O + phosphatidylcholine (1-16:1, 2-16:1) => H+ + palmitoleate + 1-acylglycerophosphocholine (16:1) in the lipid particle. PC phospholipase A2 (1-16:1, 2-16:1), lipid particle (EC 3.1.1.3), encoded by A0A1G4MEB2_LACFM.
- H2O + phosphatidylcholine (1-18:0, 2-16:1) => H+ + palmitoleate + 1-acylglycerophosphocholine (18:0) in the lipid particle. PC phospholipase A2 (1-18:0, 2-16:1), lipid particle (EC 3.1.1.3), encoded by A0A1G4MEB2_LACFM.
- H2O + phosphatidylcholine (1-18:1, 2-16:1) => H+ + palmitoleate + 1-acylglycerophosphocholine (18:1) in the lipid particle. PC phospholipase A2 (1-18:1, 2-16:1), lipid particle (EC 3.1.1.3), encoded by A0A1G4MEB2_LACFM.
- H2O + phosphatidylcholine (1-16:0, 2-18:1) => H+ + oleate + 1-acylglycerophosphocholine (16:0) in the lipid particle. PC phospholipase A2 (1-16:0, 2-18:1), lipid particle (EC 3.1.1.3), encoded by A0A1G4MEB2_LACFM.
- H2O + phosphatidylcholine (1-16:1, 2-18:1) => H+ + oleate + 1-acylglycerophosphocholine (16:1) in the lipid particle. PC phospholipase A2 (1-16:1, 2-18:1), lipid particle (EC 3.1.1.3), encoded by A0A1G4MEB2_LACFM.
- H2O + phosphatidylcholine (1-18:0, 2-18:1) => H+ + oleate + 1-acylglycerophosphocholine (18:0) in the lipid particle. PC phospholipase A2 (1-18:0, 2-18:1), lipid particle (EC 3.1.1.3), encoded by A0A1G4MEB2_LACFM.
- H2O + phosphatidylcholine (1-18:1, 2-18:1) => H+ + oleate + 1-acylglycerophosphocholine (18:1) in the lipid particle. PC phospholipase A2 (1-18:1, 2-18:1), lipid particle (EC 3.1.1.3), encoded by A0A1G4MEB2_LACFM.
- H2O + phosphatidylethanolamine (1-16:0, 2-16:1) => H+ + palmitoleate + 1-acylglycerophosphoethanolamine (16:0) in the lipid particle. PE phospholipase A2 (1-16:0, 2-16:1), lipid particle (EC 3.1.1.3), encoded by A0A1G4MEB2_LACFM.
- H2O + phosphatidylethanolamine (1-16:1, 2-16:1) => H+ + palmitoleate + 1-acylglycerophosphoethanolamine (16:1) in the lipid particle. PE phospholipase A2 (1-16:1, 2-16:1), lipid particle (EC 3.1.1.3), encoded by A0A1G4MEB2_LACFM.
- H2O + phosphatidylethanolamine (1-18:0, 2-16:1) => H+ + palmitoleate + 1-acylglycerophosphoethanolamine (18:0) in the lipid particle. PE phospholipase A2 (1-18:0, 2-16:1), lipid particle (EC 3.1.1.3), encoded by A0A1G4MEB2_LACFM.
- H2O + phosphatidylethanolamine (1-18:1, 2-16:1) => H+ + palmitoleate + 1-acylglycerophosphoethanolamine (18:1) in the lipid particle. PE phospholipase A2 (1-18:1, 2-16:1), lipid particle (EC 3.1.1.3), encoded by A0A1G4MEB2_LACFM.
- H2O + phosphatidylethanolamine (1-16:0, 2-18:1) => H+ + oleate + 1-acylglycerophosphoethanolamine (16:0) in the lipid particle. PE phospholipase A2 (1-16:0, 2-18:1), lipid particle (EC 3.1.1.3), encoded by A0A1G4MEB2_LACFM.
- H2O + phosphatidylethanolamine (1-16:1, 2-18:1) => H+ + oleate + 1-acylglycerophosphoethanolamine (16:1) in the lipid particle. PE phospholipase A2 (1-16:1, 2-18:1), lipid particle (EC 3.1.1.3), encoded by A0A1G4MEB2_LACFM.
- H2O + phosphatidylethanolamine (1-18:0, 2-18:1) => H+ + oleate + 1-acylglycerophosphoethanolamine (18:0) in the lipid particle. PE phospholipase A2 (1-18:0, 2-18:1), lipid particle (EC 3.1.1.3), encoded by A0A1G4MEB2_LACFM.
- H2O + phosphatidylethanolamine (1-18:1, 2-18:1) => H+ + oleate + 1-acylglycerophosphoethanolamine (18:1) in the lipid particle. PE phospholipase A2 (1-18:1, 2-18:1), lipid particle (EC 3.1.1.3), encoded by A0A1G4MEB2_LACFM.